Organism: Clostridium gasigenes. Proteins placed by automatic annotation (unreviewed entries).

Sub-pathway: formate from pyruvate
Step 1 of 1: formate C-acetyltransferase (EC 2.3.1.54). Genes: SAMN04488529_103214 (A0A1H0RJ67), SAMN04488529_108138 (A0A1H0TZP4)
  formate + acetyl-CoA = pyruvate + CoA [RHEA:11844]

Pathway: pyruvate fermentation (fermentation) in Clostridium gasigenes.
